Propanoyl-CoA degradation in Frigidibacter mobilis

Class: Metabolic intermediate metabolism. Proteins placed by automatic annotation (unreviewed entries).

Sub-pathway: succinyl-CoA from propanoyl-CoA
Step 1 of 3: propionyl-CoA carboxylase (EC 6.4.1.3). Genes: AKL17_2393 (A0A165SNE1)
  propanoyl-CoA + hydrogencarbonate + ATP = (S)-methylmalonyl-CoA + ADP + phosphate + H(+) [RHEA:23720]
